Organism: Olea europaea
Source: MapMan bin assignment (PLAZA 5.0)

Genes assigned to this bin (1):
- Oeu044787.1

MapMan bin: Coenzyme metabolism > chlorophyll metabolism > chlorophyll biosynthesis > divinyl chlorophyllide-a 8-vinyl-reductase (DVR)
Identifier: 7.13.1.7
Parent bin: Coenzyme metabolism > chlorophyll metabolism > chlorophyll biosynthesis
